# Histidine metabolism - Glutamicibacter creatinolyticus
KEGG pathway gcr00340
Organism: Glutamicibacter creatinolyticus (Prokaryotes > Bacteria > Actinomycetota > Glutamicibacter)
The steps and any description are KEGG's general ones. This genome's genes are matched to them by orthology.
Class: Metabolism > Amino acid metabolism

Histidine biosynthesis, PRPP => histidine (module M00026, complete in this genome)
Step 1: 5-Phospho-alpha-D-ribose 1-diphosphate <=> 1-(5-Phospho-D-ribosyl)-ATP. 1-(5-Phospho-D-ribosyl)-ATP + Diphosphate <=> ATP + 5-Phospho-alpha-D-ribose 1-diphosphate (R01071, EC 2.4.2.17). Catalysed by ATP phosphoribosyltransferase: hisG (GcLGCM259_1732).
Step 2: 1-(5-Phospho-D-ribosyl)-ATP => Phosphoribosyl-AMP. 1-(5-Phospho-D-ribosyl)-ATP + H2O <=> Phosphoribosyl-AMP + Diphosphate (R04035, EC 3.6.1.31). Catalysed by phosphoribosyl-ATP pyrophosphohydrolase: hisE (GcLGCM259_1733).
Step 3: Phosphoribosyl-AMP => 5-(5-Phospho-D-ribosylaminoformimino)-1-(5-phosphoribosyl)-imidazole-4-carboxamide. Phosphoribosyl-AMP + H2O <=> 5-(5-Phospho-D-ribosylaminoformimino)-1-(5-phosphoribosyl)-imidazole-4-carboxamide (R04037, EC 3.5.4.19). Catalysed by phosphoribosyl-AMP cyclohydrolase: GcLGCM259_1727.
Step 4: 5-(5-Phospho-D-ribosylaminoformimino)-1-(5-phosphoribosyl)-imidazole-4-carboxamide <=> N-(5'-Phospho-D-1'-ribulosylformimino)-5-amino-1-(5''-phospho-D-ribosyl)-4-imidazolecarboxamide (R04640, EC 5.3.1.16). Catalysed by phosphoribosyl isomerase A: hisA (GcLGCM259_0901).
Step 5: N-(5'-Phospho-D-1'-ribulosylformimino)-5-amino-1-(5''-phospho-D-ribosyl)-4-imidazolecarboxamide => D-erythro-1-(Imidazol-4-yl)glycerol 3-phosphate. N-(5'-Phospho-D-1'-ribulosylformimino)-5-amino-1-(5''-phospho-D-ribosyl)-4-imidazolecarboxamide + L-Glutamine <=> D-erythro-1-(Imidazol-4-yl)glycerol 3-phosphate + 1-(5'-Phosphoribosyl)-5-amino-4-imidazolecarboxamide + L-Glutamate (R04558, EC 4.3.2.10). Catalysed by imidazole glycerol-phosphate synthase subunit HisF: hisF (GcLGCM259_1731); imidazole glycerol-phosphate synthase subunit HisH: hisH (GcLGCM259_0899).
Step 6: D-erythro-1-(Imidazol-4-yl)glycerol 3-phosphate => 3-(Imidazol-4-yl)-2-oxopropyl phosphate. D-erythro-1-(Imidazol-4-yl)glycerol 3-phosphate <=> 3-(Imidazol-4-yl)-2-oxopropyl phosphate + H2O (R03457, EC 4.2.1.19). Catalysed by imidazoleglycerol-phosphate dehydratase: hisB (GcLGCM259_0898).
Step 7: 3-(Imidazol-4-yl)-2-oxopropyl phosphate <=> L-Histidinol phosphate. L-Histidinol phosphate + 2-Oxoglutarate <=> 3-(Imidazol-4-yl)-2-oxopropyl phosphate + L-Glutamate (R03243, EC 2.6.1.9). Catalysed by histidinol-phosphate aminotransferase: hisC_1 (GcLGCM259_0897), hisC (GcLGCM259_1567), GcLGCM259_2521.
Step 8: L-Histidinol phosphate => L-Histidinol. L-Histidinol phosphate + H2O <=> L-Histidinol + Orthophosphate (R03013, EC 3.1.3.15). Catalysed by histidinol-phosphatase: hisN (GcLGCM259_1009).
Step 9: L-Histidinol => L-Histidinal. L-Histidinol + NAD+ <=> L-Histidinal + NADH + H+ (R03012, EC 1.1.1.23). Catalysed by histidinol dehydrogenase: hisD (GcLGCM259_1832).
Step 10: L-Histidinal => L-Histidine. L-Histidinal + H2O + NAD+ <=> L-Histidine + NADH + H+ (R01163, EC 1.1.1.23). Catalysed by histidinol dehydrogenase: hisD.

Histidine degradation, histidine => N-formiminoglutamate => glutamate (module M00045, complete in this genome)
Step 1: L-Histidine => Urocanate. L-Histidine <=> Urocanate + Ammonia (R01168, EC 4.3.1.3). Catalysed by histidine ammonia-lyase: hutH (GcLGCM259_2381).
Step 2: Urocanate => 4-Imidazolone-5-propanoate. 4-Imidazolone-5-propanoate <=> Urocanate + H2O (R02914, EC 4.2.1.49). Catalysed by urocanate hydratase: hutU (GcLGCM259_0721).
Step 3: 4-Imidazolone-5-propanoate => N-Formimino-L-glutamate. 4-Imidazolone-5-propanoate + H2O <=> N-Formimino-L-glutamate (R02288, EC 3.5.2.7). Catalysed by imidazolonepropionase: hutI (GcLGCM259_0700).
Step 4: N-Formimino-L-glutamate => N-Formyl-L-glutamate. Reaction R02286. No gene is listed for this step.
Step 5: N-Formyl-L-glutamate => L-Glutamate. Reaction R00525. No gene is listed for this step.
  Alternative to steps 4-5: N-Formimino-L-glutamate => L-Glutamate. N-Formimino-L-glutamate + H2O <=> L-Glutamate + Formamide (R02285, EC 3.5.3.8). Catalysed by formiminoglutamase: hutG (GcLGCM259_0333).

Further reactions
  Imidazole-4-acetaldehyde => Imidazole-4-acetate. Imidazole-4-acetaldehyde + NAD+ + H2O <=> Imidazole-4-acetate + NADH + H+ (R04065, EC 1.2.1.3). Catalysed by aldehyde dehydrogenase (NAD+): alkH (GcLGCM259_0055), GcLGCM259_0579.

Modules complete in this genome
  Histidine biosynthesis, PRPP => histidine (M00026)
  Histidine degradation, histidine => N-formiminoglutamate => glutamate (M00045)
